Aromatic Acid Breakdown in Mycobacterium saskatchewanense DSM 44616
Subsystem of EMBL GEMs Mycobacterium saskatchewanense DSM 44616, a genome-scale metabolic model of Mycobacterium saskatchewanense DSM 44616. It holds 3 reactions and 4 genes.
The model file names no subsystems; reactions are grouped by the subsystem or pathway that their identifiers have in BiGG, VMH, KEGG or MetaCyc, so a group may be only a fragment of its pathway.

- H+ [periplasm] + 3 Hydroxyphenylacetic acid [periplasm] => H+ [cytosol] + 3 Hydroxyphenylacetic acid [cytosol]. HPA permease, encoded by G6N56_RS04380.
- H+ + Nicotinamide adenine dinucleotide - reduced + O2 + 3 Hydroxyphenylacetic acid => H2O + Nicotinamide adenine dinucleotide + 3-4-Dihydroxyphenylacetate in the cytosol. HPA monooxygenase (EC 1.14.14.9), encoded by WP_085253892.1 and G6N56_RS06380.
- Phenylacetic acid [extracellular space] <=> Phenylacetic acid [periplasm]. Phenylacetic acid transport via outer membrane porin, encoded by G6N56_RS02855.

Genes: G6N56_RS04380, WP_085253892.1, G6N56_RS06380, G6N56_RS02855